Organism: Henriciella mobilis. Proteins placed by automatic annotation (unreviewed entries).

Sub-pathway: ADP-L-glycero-beta-D-manno-heptose from D-glycero-beta-D-manno-heptose 7-phosphate
Step 1 of 4: D-glycero-beta-D-manno-heptose-7-phosphate kinase (EC 2.7.1.167); D-glycero-beta-D-manno-heptose 1-phosphate adenylyltransferase (EC 2.7.7.70). Genes: rfaE2 (D1223_12315, A0A399RDR9)
  D-glycero-beta-D-manno-heptose 7-phosphate + ATP = D-glycero-beta-D-manno-heptose 1,7-bisphosphate + ADP + H(+) [RHEA:27473]
  D-glycero-beta-D-manno-heptose 1-phosphate + ATP + H(+) = ADP-D-glycero-beta-D-manno-heptose + diphosphate [RHEA:27465]

Pathway: ADP-L-glycero-beta-D-manno-heptose biosynthesis (nucleotide-sugar biosynthesis) in Henriciella mobilis.
